Peptidoglycan recycling in Halocynthiibacter styelae

Class: Cell wall biogenesis. Proteins placed by automatic annotation (unreviewed entries).

Member: anhydro-N-acetylmuramic acid kinase (EC 2.7.1.170). Genes: anmK (H1D41_10765, A0A8J7IXT7)
  1,6-anhydro-N-acetyl-beta-muramate + ATP + H2O = N-acetyl-D-muramate 6-phosphate + ADP + H(+) [RHEA:24952]
